Organism: Durio zibethinus
Source: MapMan bin assignment (PLAZA 5.0)

Component EAF1 (3):
Duzib133G0258, Duzib138G1695, Duzib211G0579

Component TRA1 (2):
Duzib147G0886, Duzib187G1438

MapMan bin: Chromatin organisation > post-translational histone modification > histone acetylation > NuA4 histone acetyltransferase complex > assembly platform
Identifier: 12.3.1.1.2
Parent bin: Chromatin organisation > post-translational histone modification > histone acetylation > NuA4 histone acetyltransferase complex
Child terms with annotated genes: Chromatin organisation > post-translational histone modification > histone acetylation > NuA4 histone acetyltransferase complex > assembly platform > platform component EAF1 (3); Chromatin organisation > post-translational histone modification > histone acetylation > NuA4 histone acetyltransferase complex > assembly platform > assembly platform component TRA1 (2)
